EMBL GEMs Alkaliphilus metalliredigens QYMF: Lysine biosynthesis
Organism: Alkaliphilus metalliredigens QYMF
3 reactions and 2 genes.
The model file names no subsystems; reactions are grouped by the subsystem or pathway that their identifiers have in BiGG, VMH, KEGG or MetaCyc, so a group may be only a fragment of its pathway.

reaction | equation | compartment | EC | gene rule | PMID
L-2,3,4,5-tetrahydrodipicolinate N2-acetyltransferase | Acetyl-CoA + H2O + 2,3,4,5-Tetrahydrodipicolinate -> CoA + N-Acetyl-L-2-amino-6-oxopimelate | cytosol | 2.3.1.89 | WP_012064536.1 | -
E N-acetyl-L,L-diaminopimelate aminotransferase | L-Glutamate + N-Acetyl-L-2-amino-6-oxopimelate <-> 2-Oxoglutarate + N6-Acetyl-LL-2,6-diaminoheptanedioate | cytosol | 2.6.1.- | WP_012064471.1 | -
N-acetyl-L,L-diaminopimelate deacetylase | H2O + N6-Acetyl-LL-2,6-diaminoheptanedioate <-> LL-2,6-Diaminoheptanedioate + Acetate | cytosol | 3.5.1.47 | - | -

Genes: WP_012064471.1, WP_012064536.1